Organism: Brassica rapa
Source: MapMan bin assignment (PLAZA 5.0)

Genes assigned to this bin (5):
BraSC103t45428Z BraSC143t45661Z BraSC179t45775Z BraSC25t45909Z BraSC59t46550Z

MapMan bin: Photosynthesis > photophosphorylation > photosystem I > PS-I complex > component PsaC
Identifier: 1.1.4.2.3
Parent bin: Photosynthesis > photophosphorylation > photosystem I > PS-I complex
